Organism: Brassica rapa
Source: MapMan bin assignment (PLAZA 5.0)

Auxiliary component NAA15 (3):
BraA02t07350Z, BraA07t30309Z, BraA07t32030Z

MapMan bin: Protein modification > acetylation > NatA N-terminal acetylase complex
Identifier: 18.2.1
Parent bin: Protein modification > acetylation
Child terms with annotated genes: Protein modification > acetylation > NatA N-terminal acetylase complex > auxiliary component NAA15 (3)
